Terpenoid backbone biosynthesis - Drosophila virilis
KEGG pathway dvi00900
Organism: Drosophila virilis (Eukaryotes > Animals > Insects > Diptera)
The steps and any description are KEGG's general ones. This genome's genes are matched to them by orthology.
Class: Metabolism > Metabolism of terpenoids and polyketides

C5 isoprenoid biosynthesis, mevalonate pathway (module M00095, complete in this genome)
1. Acetyl-CoA <=> Acetoacetyl-CoA. 2 Acetyl-CoA <=> CoA + Acetoacetyl-CoA (R00238, EC 2.3.1.9). Catalysed by acetyl-CoA C-acetyltransferase: Acat2 (6622759), Acat1 (6633569).
2. Acetoacetyl-CoA + Acetyl-CoA => (S)-3-Hydroxy-3-methylglutaryl-CoA. (S)-3-Hydroxy-3-methylglutaryl-CoA + CoA <=> Acetyl-CoA + H2O + Acetoacetyl-CoA (R01978, EC 2.3.3.10). Catalysed by hydroxymethylglutaryl-CoA synthase: Hmgs (6636320).
3. (S)-3-Hydroxy-3-methylglutaryl-CoA => (R)-Mevalonate. (R)-Mevalonate + CoA + 2 NADP+ <=> (S)-3-Hydroxy-3-methylglutaryl-CoA + 2 NADPH + 2 H+ (R02082, EC 1.1.1.34). Catalysed by hydroxymethylglutaryl-CoA reductase (NADPH): Hmgcr (6630786).
4. (R)-Mevalonate => (R)-5-Phosphomevalonate. ATP + (R)-Mevalonate <=> ADP + (R)-5-Phosphomevalonate (R02245, EC 2.7.1.36). Catalysed by mevalonate kinase: Mvk (6626219).
5. (R)-5-Phosphomevalonate => (R)-5-Diphosphomevalonate. ATP + (R)-5-Phosphomevalonate <=> ADP + (R)-5-Diphosphomevalonate (R03245, EC 2.7.4.2). Catalysed by phosphomevalonate kinase: Pmvk (6633928).
6. (R)-5-Diphosphomevalonate => Isopentenyl diphosphate. ATP + (R)-5-Diphosphomevalonate <=> ADP + Orthophosphate + Isopentenyl diphosphate + CO2 (R01121, EC 4.1.1.33). Catalysed by diphosphomevalonate decarboxylase: Mvd (6626360).
7. Isopentenyl diphosphate <=> Dimethylallyl diphosphate (R01123, EC 5.3.3.2). Catalysed by isopentenyl-diphosphate Delta-isomerase: Idi (6635196).

C10-C20 isoprenoid biosynthesis, non-plant eukaryotes (module M00367, complete in this genome)
1. Dimethylallyl diphosphate + Isopentenyl diphosphate => Geranyl diphosphate. Dimethylallyl diphosphate + Isopentenyl diphosphate <=> Diphosphate + Geranyl diphosphate (R01658, EC 2.5.1.1). Catalysed by farnesyl diphosphate synthase: Fpps (6636477); geranylgeranyl diphosphate synthase, type III: qm (6622193).
2. Geranyl diphosphate + Isopentenyl diphosphate => trans,trans-Farnesyl diphosphate. Geranyl diphosphate + Isopentenyl diphosphate <=> Diphosphate + trans,trans-Farnesyl diphosphate (R02003, EC 2.5.1.10). Catalysed by farnesyl diphosphate synthase: Fpps; geranylgeranyl diphosphate synthase, type III: qm.
3. trans,trans-Farnesyl diphosphate + Isopentenyl diphosphate => Geranylgeranyl diphosphate. trans,trans-Farnesyl diphosphate + Isopentenyl diphosphate <=> Diphosphate + Geranylgeranyl diphosphate (R02061, EC 2.5.1.29). Catalysed by geranylgeranyl diphosphate synthase, type III: qm.

Further reactions
- trans,trans-Farnesyl diphosphate => ditrans,polycis-Polyprenyl diphosphate. trans,trans-Farnesyl diphosphate + n Isopentenyl diphosphate <=> ditrans,polycis-Polyprenyl diphosphate + n Diphosphate (R05556, EC 2.5.1.87). Catalysed by ditrans,polycis-polyprenyl diphosphate synthase: Dhdds (6631360); dehydrodolichyl diphosphate syntase complex subunit NUS1: Tango14 (6629068).
- (2E,6E)-Farnesol <=> 2-trans,6-trans-Farnesal. (2E,6E)-Farnesol + NADP+ <=> 2-trans,6-trans-Farnesal + NADPH + H+ (R03264, EC 1.1.1.216). Catalysed by NADP+-dependent farnesol dehydrogenase: 6628165, Antdh (6631803), 6631854, 6631855, 6634765, 6635194, 6635533, 6636164.
- trans,trans-Farnesyl diphosphate => all-trans-Decaprenyl diphosphate. trans,trans-Farnesyl diphosphate + 7 Isopentenyl diphosphate <=> all-trans-Decaprenyl diphosphate + 7 Diphosphate (R09249, EC 2.5.1.91). Catalysed by decaprenyl-diphosphate synthase subunit 1: qless (6629771); decaprenyl-diphosphate synthase subunit 2: Pdss2 (6623388).
- trans,trans-Farnesyl diphosphate => S-Farnesyl protein. trans,trans-Farnesyl diphosphate + Protein-cysteine <=> S-Farnesyl protein + Diphosphate (R09844, EC 2.5.1.58). Catalysed by protein farnesyltransferase subunit beta: Fntb (6629511); protein farnesyltransferase/geranylgeranyltransferase type-1 subunit alpha: Fnta (6628506).
- S-Farnesyl protein => Protein C-terminal S-farnesyl-L-cysteine. S-Farnesyl protein + H2O <=> Protein C-terminal S-farnesyl-L-cysteine + Peptide (R09845, EC 3.4.24.84). Catalysed by STE24 endopeptidase: ste24a (6625884); intramembrane prenyl-peptidase: Sras (6623964).
- Protein C-terminal S-farnesyl-L-cysteine => Protein C-terminal S-farnesyl-L-cysteine methyl ester. S-Adenosyl-L-methionine + Protein C-terminal S-farnesyl-L-cysteine <=> S-Adenosyl-L-homocysteine + Protein C-terminal S-farnesyl-L-cysteine methyl ester (R04496, EC 2.1.1.100). Catalysed by protein-S-isoprenylcysteine O-methyltransferase: 116649858, 6622593.

Modules complete in this genome
- C10-C20 isoprenoid biosynthesis, non-plant eukaryotes (M00367)
- C5 isoprenoid biosynthesis, mevalonate pathway (M00095)
